# Steroid degradation - Symbiobacterium thermophilum
KEGG pathway sth00984
Organism: Symbiobacterium thermophilum (Prokaryotes > Bacteria > Clostridia > Symbiobacterium)
Projected from a reference pathway through KEGG orthologs, so not all of it need apply to this organism.
Class: Metabolism > Xenobiotics biodegradation and metabolism

Reactions
  3-[(3aS,4S,5R,7aS)-5-Hydroxy-7a-methyl-1-oxooctahydro-1H-inden-4-yl]-3-oxopropanoyl-CoA => Acetyl-CoA + (3aS,4S,5R,7aS)-5-Hydroxy-7a-methyl-1-oxooctahydro-1H-indene-4-carboxyl-CoA. 3-[(3aS,4S,5R,7aS)-5-Hydroxy-7a-methyl-1-oxooctahydro-1H-inden-4-yl]-3-oxopropanoyl-CoA + CoA <=> (3aS,4S,5R,7aS)-5-Hydroxy-7a-methyl-1-oxooctahydro-1H-indene-4-carboxyl-CoA + Acetyl-CoA (R13479, EC 2.3.1.16). Catalysed by acetyl-CoA acyltransferase: STH3011.
  9-Carboxy-6-methyl-3,7-dioxononanoyl-CoA => Acetyl-CoA + 7-Carboxy-4-methyl-5-oxoheptanoyl-CoA. 9-Carboxy-6-methyl-3,7-dioxononanoyl-CoA + CoA <=> 7-Carboxy-4-methyl-5-oxoheptanoyl-CoA + Acetyl-CoA (R13483, EC 2.3.1.16). Catalysed by acetyl-CoA acyltransferase: STH3011.
  3,24-Dioxocholest-4-en-26-oyl-CoA => Propanoyl-CoA + 3-Oxochol-4-en-24-oyl-CoA. 3,24-Dioxocholest-4-en-26-oyl-CoA + CoA <=> 3-Oxochol-4-en-24-oyl-CoA + Propanoyl-CoA (R13467, EC 2.3.1.16). Catalysed by acetyl-CoA acyltransferase: STH3011.
  3,22-Dioxochol-4-en-24-oyl-CoA => Acetyl-CoA + 3-Oxopregnene-20-carboxyl-CoA. 3,22-Dioxochol-4-en-24-oyl-CoA + CoA <=> 3-Oxopregnene-20-carboxyl-CoA + Acetyl-CoA (R13471, EC 2.3.1.16). Catalysed by acetyl-CoA acyltransferase: STH3011.
